# Biotin metabolism - Streptococcus sanguinis
KEGG pathway ssa00780
Organism: Streptococcus sanguinis (Prokaryotes > Bacteria > Bacilli > Streptococcus)
Genes are placed on KEGG's reference pathway by orthology. The organism may not use every step.
Class: Metabolism > Metabolism of cofactors and vitamins

Biotin (vitamin H or vitamin B7) is the essential cofactor of biotin-dependent carboxylases, such as pyruvate carboxylase and acetyl-CoA carboxylase. Mammals cannot synthesize biotin, while in bacteria, fungi, and plants it is synthesized from pimelate thioester through different pathways. In E. coli and many organisms, pimelate thioester is derived from malonyl-ACP. The pathway starts with the methylation to malonyl-ACP methyl ester, followed by the fatty acid chain elongation cycle to form pimeloyl-ACP methyl ester, which is then demethylated to form pimeloyl-ACP. Pimeloyl-ACP is converted to biotin through the final four steps in the biotin bicyclic ring assembly, which are conserved among biotin-producing organisms. In B. subtilis, biotin is derived from pimeloyl-ACP formed by oxidative cleavage of long-chain acyl-ACPs. Some bacteria synthesize biotin from pimeloyl-CoA derived from pimelate. Biotin is covalently attached to biotin-dependent carboxylase by biotin protein ligase, also known as holocarboxylase synthase in mammals, to form an active holocarboxylase. After degradation of the biotinylated carboxylase into biocytin, it is further degraded by biotinidase to release free biotin, which is recycled in holocarboxylase synthesis. Biotin is catabolized by beta-oxidation of the valeric acid side chain or oxidation of sulfur in the heterocyclic ring.

Pimeloyl-ACP biosynthesis, BioC-BioH pathway, malonyl-ACP => pimeloyl-ACP (module M00572, partly present):
1. Malonyl-[acyl-carrier protein] => Malonyl-[acp] methyl ester. Reaction R09543. No gene is listed for this step.
2. Malonyl-[acp] methyl ester => 3-Ketoglutaryl-[acp] methyl ester. Malonyl-[acp] methyl ester + Malonyl-[acyl-carrier protein] <=> 3-Ketoglutaryl-[acp] methyl ester + CO2 + Acyl-carrier protein (R10115, EC 2.3.1.179). Catalysed by 3-oxoacyl-[acyl-carrier-protein] synthase II: fabF (SSA_1935).
3. 3-Ketoglutaryl-[acp] methyl ester => 3-Hydroxyglutaryl-[acp] methyl ester. 3-Ketoglutaryl-[acp] methyl ester + NADPH + H+ <=> 3-Hydroxyglutaryl-[acp] methyl ester + NADP+ (R10116, EC 1.1.1.100). Catalysed by 3-oxoacyl-[acyl-carrier protein] reductase: SSA_1650, fabG (SSA_1936).
4. 3-Hydroxyglutaryl-[acp] methyl ester => Enoylglutaryl-[acp] methyl ester. 3-Hydroxyglutaryl-[acp] methyl ester <=> Enoylglutaryl-[acp] methyl ester + H2O (R10117, EC 4.2.1.59). Catalysed by 3-hydroxyacyl-[acyl-carrier-protein] dehydratase: fabZ (SSA_1933).
5. Enoylglutaryl-[acp] methyl ester => Glutaryl-[acp] methyl ester. Reaction R10118. No gene is listed for this step.
6. Glutaryl-[acp] methyl ester => 3-Ketopimeloyl-[acp] methyl ester. Glutaryl-[acp] methyl ester + Malonyl-[acyl-carrier protein] <=> 3-Ketopimeloyl-[acp] methyl ester + CO2 + Acyl-carrier protein (R10119, EC 2.3.1.179). Catalysed by 3-oxoacyl-[acyl-carrier-protein] synthase II: fabF.
7. 3-Ketopimeloyl-[acp] methyl ester => 3-Hydroxypimeloyl-[acp] methyl ester. 3-Ketopimeloyl-[acp] methyl ester + NADPH + H+ <=> 3-Hydroxypimeloyl-[acp] methyl ester + NADP+ (R10120, EC 1.1.1.100). Catalysed by 3-oxoacyl-[acyl-carrier protein] reductase: SSA_1650, fabG.
8. 3-Hydroxypimeloyl-[acp] methyl ester => Enoylpimeloyl-[acp] methyl ester. 3-Hydroxypimeloyl-[acp] methyl ester <=> Enoylpimeloyl-[acp] methyl ester + H2O (R10121, EC 4.2.1.59). Catalysed by 3-hydroxyacyl-[acyl-carrier-protein] dehydratase: fabZ.
9. Enoylpimeloyl-[acp] methyl ester => Pimeloyl-[acyl-carrier protein] methyl ester. Reaction R10122. No gene is listed for this step.
10. Pimeloyl-[acyl-carrier protein] methyl ester => Pimeloyl-[acyl-carrier protein]. Reaction R09725. No gene is listed for this step.

Further reactions:
- Biotin => Biotinyl-5'-AMP. ATP + Biotin <=> Diphosphate + Biotinyl-5'-AMP (R01074, EC 6.3.4.15). Catalysed by BirA family transcriptional regulator, biotin operon repressor / biotin---[acetyl-CoA-carboxylase] ligase: birA (SSA_0999).
- Biotinyl-5'-AMP => Holo-[carboxylase]. Biotinyl-5'-AMP + Apo-[carboxylase] <=> AMP + Holo-[carboxylase] (R05145, EC 6.3.4.15). Catalysed by BirA family transcriptional regulator, biotin operon repressor / biotin---[acetyl-CoA-carboxylase] ligase: birA.
